Organism: Thermus arciformis. Proteins placed by automatic annotation (unreviewed entries).

Sub-pathway: UDP-N-acetyl-alpha-D-glucosamine from N-acetyl-alpha-D-glucosamine 1-phosphate
Step 1 of 1: UDP-N-acetylglucosamine diphosphorylase (EC 2.7.7.23); glucosamine-1-phosphate N-acetyltransferase (EC 2.3.1.157). Genes: glmU (SAMN04488243_11046, A0A1G7FRT5)
  N-acetyl-alpha-D-glucosamine 1-phosphate + UTP + H(+) = UDP-N-acetyl-alpha-D-glucosamine + diphosphate [RHEA:13509]
  alpha-D-glucosamine 1-phosphate + acetyl-CoA = N-acetyl-alpha-D-glucosamine 1-phosphate + CoA + H(+) [RHEA:13725]

Pathway: UDP-N-acetyl-alpha-D-glucosamine biosynthesis (nucleotide-sugar biosynthesis) in Thermus arciformis.
